Redox Metabolism in Streptomyces caatingaensis CMAA 1322
Subsystem of EMBL GEMs Streptomyces caatingaensis CMAA 1322, a genome-scale metabolic model of Streptomyces caatingaensis CMAA 1322. It holds 5 reactions and 7 genes.
The model file names no subsystems; reactions are grouped by the subsystem or pathway that their identifiers have in BiGG, VMH, KEGG or MetaCyc, so a group may be only a fragment of its pathway.

1. Aldehyde dehydrogenase  formaldehyde  NAD, EC 1.2.1.46
   Formaldehyde + H2O + NAD+ => Formate + 2 H+ + NADH  (cytosol)
   Genes: WP_049715093.1 or WP_049716345.1 or WP_049716643.1 or WP_049718315.1 or WP_078870950.1

2. FORMCOAL
   ATP + CoA + Formate => AMP + Formyl-CoA + Diphosphate  (cytosol)

3. Formyl coa hydrolase, EC 3.1.2.10
   Formyl-CoA + H2O => CoA + Formate + H+  (cytosol)
   Genes: WP_049717980.1

4. BMNMSHS
   Mycothiol (reduced) + Bimane => 2 H+ + Bimane conjugated mycothiol (mtb)  (cytosol)

5. Cys-1D-myo-inositol 2-deoxy-D-glucopyranoside synthase
   ATP + L-Cysteine + 1D-myo-inositol 2-deoxy-D-glucopyranoside => AMP + 2 H+ + Diphosphate + Cys-1D-myo-inositol 2-deoxy-D-glucopyranoside  (cytosol)
   Genes: WP_049718240.1

Genes: WP_049715093.1, WP_049716345.1, WP_049716643.1, WP_049718315.1, WP_078870950.1, WP_049718240.1, WP_049717980.1